Lelliottia_amnigena_S3_bc3_testmultiplegenomes (TheMEMOLab/SalmonMicrobialGenomeAtlas_SMGA): Fructose and mannose metabolism
Organism: Lelliottia amnigena
13 reactions and 12 genes.
The model file names no subsystems; reactions are grouped by the subsystem or pathway that their identifiers have in BiGG, VMH, KEGG or MetaCyc, so a group may be only a fragment of its pathway.

reaction | equation | compartment | EC | gene rule | PMID
D mannose 6 phosphate 1 6 phosphomutase | D-Mannose 6-phosphate <-> D-Mannose 1-phosphate | cytosol | 5.4.2.8 | Lelliottia_amnigena_S3_bc3__testmultiplegenomes.RAST.CDS.823 | -
GDP mannose mannophosphohydrolase | H2O + GDP-D-mannose <-> 2 H+ + GMP + D-Mannose 1-phosphate | cytosol | 3.6.1.-, 3.6.1.21 | Lelliottia_amnigena_S3_bc3__testmultiplegenomes.RAST.CDS.1152 | -
GDP D mannose 1 phosphate guanylyltransferase | GDP + D-Mannose 1-phosphate -> Phosphate + GDP-D-mannose | cytosol | 2.7.7.22 | Lelliottia_amnigena_S3_bc3__testmultiplegenomes.RAST.CDS.824 | -
GDP mannose 4 6 hydro lyase GDP 4 dehydro 6 deoxy D mannose forming | GDP-D-mannose -> H2O + GDP-4-dehydro-6-deoxy-D-mannose | cytosol | 4.2.1.47 | Lelliottia_amnigena_S3_bc3__testmultiplegenomes.RAST.CDS.829 or Lelliottia_amnigena_S3_bc3__testmultiplegenomes.RAST.CDS.828 | -
GDP L fucose NADP plus 4 oxidoreductase 3 5 epimerizing | NADP+ + GDP-L-fucose <-> H+ + NADPH + GDP-4-dehydro-6-deoxy-D-mannose | cytosol | 1.1.1.271 | Lelliottia_amnigena_S3_bc3__testmultiplegenomes.RAST.CDS.827 | -
ATP D fructose 1 phosphate 6 phosphotransferase | ATP + D-Fructose 1-phosphate -> H+ + ADP + D-Fructose 1,6-bisphosphate | cytosol | 2.7.1.56 | Lelliottia_amnigena_S3_bc3__testmultiplegenomes.RAST.CDS.949 | -
L Rhamnose ketol isomerase | L-Rhamnose <-> L-Rhamnulose | cytosol | 5.3.1.14 | Lelliottia_amnigena_S3_bc3__testmultiplegenomes.RAST.CDS.2430 | -
ATP L rhamnulose 1 phosphotransferase | ATP + L-Rhamnulose -> H+ + ADP + L-Rhamnulose 1-phosphate | cytosol | 2.7.1.5 | Lelliottia_amnigena_S3_bc3__testmultiplegenomes.RAST.CDS.2429 | -
L Rhamnulose 1 phosphate lactaldehyde lyase | L-Rhamnulose 1-phosphate <-> Dihydroxyacetone phosphate + L-Lactaldehyde | cytosol | 4.1.2.19 | Lelliottia_amnigena_S3_bc3__testmultiplegenomes.RAST.CDS.2431 | -
D Fructose 1 phosphate D glyceraldehyde 3 phosphate lyase | D-Fructose 1-phosphate <-> Dihydroxyacetone phosphate + D-Glyceraldehyde | cytosol | 4.1.2.13 | Lelliottia_amnigena_S3_bc3__testmultiplegenomes.RAST.CDS.1624 | -
L Rhamnose ketol isomerase | beta-L-Rhamnose <-> L-Rhamnulose | cytosol | 5.3.1.14 | Lelliottia_amnigena_S3_bc3__testmultiplegenomes.RAST.CDS.2430 | -
L Rhamnose ketol isomerase | alpha-L-Rhamnose <-> L-Rhamnulose | cytosol | 5.3.1.14 | Lelliottia_amnigena_S3_bc3__testmultiplegenomes.RAST.CDS.2430 | -
Protein Npai phosphohistidine sugar Npai phosphotransferase | L Sorbose + nprsphis <-> srbL1p + phis | cytosol | 2.7.1.69 | Lelliottia_amnigena_S3_bc3__testmultiplegenomes.RAST.CDS.479 | -

Genes: Lelliottia_amnigena_S3_bc3__testmultiplegenomes.RAST.CDS.1152, Lelliottia_amnigena_S3_bc3__testmultiplegenomes.RAST.CDS.824, Lelliottia_amnigena_S3_bc3__testmultiplegenomes.RAST.CDS.829, Lelliottia_amnigena_S3_bc3__testmultiplegenomes.RAST.CDS.828, Lelliottia_amnigena_S3_bc3__testmultiplegenomes.RAST.CDS.823, Lelliottia_amnigena_S3_bc3__testmultiplegenomes.RAST.CDS.949, Lelliottia_amnigena_S3_bc3__testmultiplegenomes.RAST.CDS.2431, Lelliottia_amnigena_S3_bc3__testmultiplegenomes.RAST.CDS.2430, Lelliottia_amnigena_S3_bc3__testmultiplegenomes.RAST.CDS.1624, Lelliottia_amnigena_S3_bc3__testmultiplegenomes.RAST.CDS.2429, Lelliottia_amnigena_S3_bc3__testmultiplegenomes.RAST.CDS.827, Lelliottia_amnigena_S3_bc3__testmultiplegenomes.RAST.CDS.479